AMP biosynthesis via salvage pathway in Jonesia denitrificans DSM 20603

Class: Purine metabolism. Proteins placed by automatic annotation (unreviewed entries).

Sub-pathway: AMP from ADP
Step 1 of 1: adenylate kinase (EC 2.7.4.3). Genes: adk (Jden_0608, C7R0W5)
  AMP + ATP = 2 ADP [RHEA:12973]

Sub-pathway: AMP from adenine
Step 1 of 1: adenine phosphoribosyltransferase (EC 2.4.2.7). Genes: apt (Jden_1364, C7R4G3)
  AMP + diphosphate = 5-phospho-alpha-D-ribose 1-diphosphate + adenine [RHEA:16609]
